Tetrahydrofolate interconversion in Exophiala dermatitidis NIH/UT8656

Class: One-carbon metabolism. Proteins placed by automatic annotation (unreviewed entries).

Member: glycine hydroxymethyltransferase (EC 2.1.2.1). Genes: HMPREF1120_05536 (H6BY67), HMPREF1120_06717 (H6C281)
  (6R)-5,10-methylene-5,6,7,8-tetrahydrofolate + glycine + H2O = (6S)-5,6,7,8-tetrahydrofolate + L-serine [RHEA:15481]
Member: formate--tetrahydrofolate ligase (EC 6.3.4.3). Genes: HMPREF1120_03611 (H6BTQ0)
  (6S)-5,6,7,8-tetrahydrofolate + formate + ATP = (6R)-10-formyltetrahydrofolate + ADP + phosphate [RHEA:20221]
Other members. Genes: HMPREF1120_02352 (H6BSG9), HMPREF1120_07191 (H6C648)
